CTP biosynthesis via de novo pathway in Halostagnicola kamekurae

Class: Pyrimidine metabolism. Proteins placed by automatic annotation (unreviewed entries).

Sub-pathway: UDP from UMP (UMPK route)
Step 1 of 1: UMP kinase (EC 2.7.4.22). Genes: pyrH (SAMN04488556_0622, A0A1I6PKA8)
  UMP + ATP = UDP + ADP [RHEA:24400]

Sub-pathway: CTP from UDP
Step 2 of 2: CTP synthase (glutamine hydrolyzing) (EC 6.3.4.2). Genes: pyrG (SAMN04488556_2494, A0A1I6S8S8)
  UTP + L-glutamine + ATP + H2O = CTP + L-glutamate + ADP + phosphate + 2 H(+) [RHEA:26426]
  L-glutamine + H2O = L-glutamate + NH4(+) [RHEA:15889]
  UTP + NH4(+) + ATP = CTP + ADP + phosphate + 2 H(+) [RHEA:16597]
